Organism: Rattus norvegicus (translated from human by orthology)

Regulation collected from pathway and interaction resources:
1. Prkaca inhibits [this gene product] [PhosphoSite, SIGNOR; PMID 27153535]
2. Binding partners, no direction known: A0A0G2K736 [HPRD, Lit-BM-17, SPIKE; PMID 16169070, 16713569]; A0A8I5ZLV3 [HPRD, SPIKE; PMID 14667819, 16713569]; A0A8I6A433 [DIP, IntAct, Lit-BM-17; PMID 20880836]; A6J311 [HPRD, Lit-BM-17, SPIKE; PMID 16169070, 21900206, 16713569]; A6J690 [HPRD, SPIKE; PMID 16713569]; Aktip [HPRD, SPIKE; PMID 16169070, 16713569]; Armcx3 [HPRD, SPIKE; PMID 16169070, 16713569]; Ascc2 [HPRD, SPIKE; PMID 16169070, 16713569]; Bmi1 [HINT, HPRD, Lit-BM-17, SPIKE; PMID 34316702, 16169070, 24457600, 17145710]; Cct5 [HPRD, SPIKE; PMID 16169070, 16713569]; Cfap263 [HPRD, SPIKE; PMID 16169070, 17145710]; Chd3 [HPRD, Lit-BM-17, SPIKE; PMID 15383276, 16169070, 16713569]; Cstf2 [HPRD, SPIKE; PMID 16169070, 16713569]; Disc1 [DIP, HINT, IntAct, Lit-BM-17, SPIKE; PMID 20880836, 14623284, 17043677, 17145710]; Ecsit [HPRD, SPIKE; PMID 16169070, 17145710]; Fez1 [HPRD, SPIKE; PMID 15383276, 16713569]; Fubp1 [HPRD, SPIKE; PMID 11239393, 16713569]; Hjurp [HPRD, SPIKE; PMID 16169070]; Kif22 [HPRD, SPIKE; PMID 16169070, 16713569]; Lrif1 [HPRD, SPIKE; PMID 15383276]; Mrpl44 [HPRD, Lit-BM-17, SPIKE; PMID 16169070, 21900206, 16713569]; Nipsnap3b [HPRD, SPIKE; PMID 16169070, 16713569]; Pias4 [HPRD, SPIKE; PMID 15383276, 16713569]; Pla2g15 [HPRD, SPIKE; PMID 16169070, 16713569]; Ppox [HPRD, SPIKE; PMID 16169070, 16713569]; Rer1 [HPRD, SPIKE; PMID 16169070, 16713569]; Sdhaf2 [HPRD, SPIKE; PMID 16169070]; Srrt [HPRD, SPIKE; PMID 16169070]; Stmn4 [HPRD, SPIKE; PMID 16169070, 16713569]; Stx5 [HPRD, SPIKE; PMID 16169070, 16713569]
3. Binding partners, no direction known: Txndc9 [HPRD, SPIKE; PMID 16169070, 16713569]

Target: Immt
Identifier: A0A8I6A9C1